Riboflavin biosynthesis in Arachis duranensis

Class: Cofactor biosynthesis. Proteins placed by automatic annotation (unreviewed entries).

Sub-pathway: 5-amino-6-(D-ribitylamino)uracil from GTP
Step 1 of 4: GTP cyclohydrolase II (EC 3.5.4.25). Genes: LOC107461607 (A0A6P4B8L3), LOC107468649 (A0A6P4C8Q7), LOC107482491 (A0A6P4CX77), LOC107480495 (A0A6P4CXM4)
  GTP + 4 H2O = 2,5-diamino-6-hydroxy-4-(5-phosphoribosylamino)-pyrimidine + formate + 2 phosphate + 3 H(+) [RHEA:23704]
Step 3 of 4. Genes: LOC107485964 (A0A6P4D792)
  2,5-diamino-6-hydroxy-4-(5-phosphoribosylamino)-pyrimidine + H2O = 2,5,6-triamino-4-hydroxypyrimidine + D-ribose 5-phosphate [RHEA:23436]
  5-amino-6-(5-phospho-D-ribosylamino)uracil + H2O = 5,6-diaminouracil + D-ribose 5-phosphate [RHEA:55020]

Sub-pathway: riboflavin from 2-hydroxy-3-oxobutyl phosphate and 5-amino-6-(D-ribitylamino)uracil
Step 1 of 2: 6,7-dimethyl-8-ribityllumazine synthase (EC 2.5.1.78). Genes: LOC107481624 (A0A6P5NFB6)
  (2S)-2-hydroxy-3-oxobutyl phosphate + 5-amino-6-(D-ribitylamino)uracil = 6,7-dimethyl-8-(1-D-ribityl)lumazine + phosphate + 2 H2O + H(+) [RHEA:26152]

Not placed at a step:
Other members. Genes: LOC107472338 (A0A6P4BSY0), LOC107491581 (A0A6P4DGH3)
